Ectoine biosynthesis in Actinomarinicola tropica

Class: Amine and polyamine biosynthesis. Proteins placed by automatic annotation (unreviewed entries).

Sub-pathway: L-ectoine from L-aspartate 4-semialdehyde
Step 1 of 3: diaminobutyrate--2-oxoglutarate transaminase (EC 2.6.1.76). Genes: ectB (GH723_16270, A0A5Q2RNL0)
  L-2,4-diaminobutanoate + 2-oxoglutarate = L-aspartate 4-semialdehyde + L-glutamate [RHEA:11160]
Step 2 of 3: diaminobutyrate acetyltransferase (EC 2.3.1.178). Genes: ectA (GH723_16265, A0A5Q2RPM1)
  L-2,4-diaminobutanoate + acetyl-CoA = (2S)-4-acetamido-2-aminobutanoate + CoA + H(+) [RHEA:16901]
Step 3 of 3: ectoine synthase (EC 4.2.1.108). Genes: ectC (GH723_16275, A0A5Q2RL22)
  (2S)-4-acetamido-2-aminobutanoate = L-ectoine + H2O [RHEA:17281]
